MapMan bin: Photosynthesis > photophosphorylation > photosystem II > repair and reassembly cycle > assembly factor (LQY1)
Species: Arabidopsis thaliana
Database: MapMan bin assignment (PLAZA 5.0)
Identifier: 1.1.1.4.9
Parent bin: Photosynthesis > photophosphorylation > photosystem II > repair and reassembly cycle

Genes assigned to this bin (1):
- LQY1 (DnaJ/Hsp40 cysteine-rich domain superfamily protein)
